# DPP9
Organism: Homo sapiens

Predicted complexes listed under this subunit:
1. ASNS, DPP9 [hu.MAP]
2. DPP9, ANKRD10 [hu.MAP3]
3. CYS1, DPP9, ANKRD10 [hu.MAP3]
4. DPP9, GFM1, MCCC1, MCCC2 [hu.MAP2]
5. SNUPN, SPRED2, DPP9, PDP1 [hu.MAP2]